Pathway: Galactose metabolism - Lepidochelys kempii (Atlantic ridley)
KEGG pathway lkp00052
Organism: Lepidochelys kempii (Atlantic ridley) (Eukaryotes > Animals > Reptiles > Testudines)
Genes are placed on KEGG's reference pathway by orthology. The organism may not use every step.
Only part of this genome's gene assignments is listed here.
Class: Metabolism > Carbohydrate metabolism

[Galactose degradation, Leloir pathway, galactose => alpha-D-glucose-1P (module M00632, complete in this genome)]
(1) D-Galactose <=> alpha-D-Galactose (R10619, EC 5.1.3.3). Catalysed by aldose 1-epimerase: GALM (140909810).
(2) alpha-D-Galactose => alpha-D-Galactose 1-phosphate. ATP + alpha-D-Galactose <=> ADP + alpha-D-Galactose 1-phosphate (R01092, EC 2.7.1.6). Catalysed by galactokinase: GALK1 (140898368).
(3) alpha-D-Galactose 1-phosphate + UDP-glucose <=> UDP-alpha-D-galactose + D-Glucose 1-phosphate. UDP-glucose + alpha-D-Galactose 1-phosphate <=> D-Glucose 1-phosphate + UDP-alpha-D-galactose (R00955, EC 2.7.7.12). Catalysed by UDPglucose--hexose-1-phosphate uridylyltransferase: GALT (140911077).
(4) UDP-alpha-D-galactose <=> UDP-glucose. UDP-glucose <=> UDP-alpha-D-galactose (R00291, EC 5.1.3.2). Catalysed by UDP-glucose 4-epimerase: GALE (140900506).

[Further reactions]
  D-Tagatose 6-phosphate <=> D-Tagatose 1,6-bisphosphate. D-Tagatose 6-phosphate + ATP <=> D-Tagatose 1,6-bisphosphate + ADP (R03236, EC 2.7.1.11). Catalysed by 6-phosphofructokinase 1: PFKP (140907762), PFKL (140917449).
  D-Tagatose 6-phosphate <=> D-Tagatose 1,6-bisphosphate. CTP + D-Tagatose 6-phosphate <=> CDP + D-Tagatose 1,6-bisphosphate (R03237, EC 2.7.1.11). Catalysed by 6-phosphofructokinase 1: PFKP, PFKL.
  D-Tagatose 6-phosphate <=> D-Tagatose 1,6-bisphosphate. UTP + D-Tagatose 6-phosphate <=> UDP + D-Tagatose 1,6-bisphosphate (R03238, EC 2.7.1.11). Catalysed by 6-phosphofructokinase 1: PFKP, PFKL.
  D-Tagatose 6-phosphate <=> D-Tagatose 1,6-bisphosphate. ITP + D-Tagatose 6-phosphate <=> IDP + D-Tagatose 1,6-bisphosphate (R03239, EC 2.7.1.11). Catalysed by 6-phosphofructokinase 1: PFKP, PFKL.
  UDP-alpha-D-galactose => Lactose. UDP-alpha-D-galactose + D-Glucose <=> UDP + Lactose (R00503, EC 2.4.1.22). Catalysed by beta-1,4-galactosyltransferase 1: B4GALT1 (140911903); beta-1,4-galactosyltransferase 2: B4GALT2 (140916378).
  Lactose => alpha-D-Glucose + D-Galactose. Lactose + H2O <=> alpha-D-Glucose + D-Galactose (R01678, EC 3.2.1.108, 3.2.1.23). Catalysed by lactase-phlorizin hydrolase: LCT (140895507); beta-galactosidase: GLB1 (140907343).
  alpha-D-Glucose <=> alpha-D-Glucose 6-phosphate. ATP + alpha-D-Glucose <=> ADP + alpha-D-Glucose 6-phosphate (R01786, EC 2.7.1.1, 2.7.1.2). Catalysed by hexokinase: HK2 (140903548), HKDC1 (140914813), HK1 (140914815), HK3 (140915480); glucokinase: GCK (140903698).
  alpha-D-Glucose 6-phosphate <=> alpha-D-Glucose. alpha-D-Glucose 6-phosphate + H2O <=> alpha-D-Glucose + Orthophosphate (R01788, EC 3.1.3.9). Catalysed by glucose-6-phosphatase: G6PC3 (140903937).
  alpha-D-Galactosyl-(1->3)-1D-myo-inositol <=> D-Galactose + myo-Inositol. alpha-D-Galactosyl-(1->3)-1D-myo-inositol + H2O <=> myo-Inositol + D-Galactose (R01194, EC 3.2.1.22). Catalysed by alpha-galactosidase: GLA (140917604).
  Raffinose => Sucrose. Raffinose + H2O <=> D-Galactose + Sucrose (R01103, EC 3.2.1.22). Catalysed by alpha-galactosidase: GLA.
  Sucrose => D-Glucose + D-Fructose. Sucrose + H2O <=> D-Fructose + D-Glucose (R00801, EC 3.2.1.20). Catalysed by alpha-glucosidase: 140910706; maltase-glucoamylase: SI (140917203); lysosomal alpha-glucosidase: GAA (140897963), 140918192; neutral alpha-glucosidase C: GANC (140913024).
  Melibiose => D-Galactose + D-Glucose. Melibiose + H2O <=> D-Galactose + D-Glucose (R01101, EC 3.2.1.22). Catalysed by alpha-galactosidase: GLA.
  Stachyose => D-Galactose + Raffinose. Stachyose + H2O <=> Raffinose + D-Galactose (R03634, EC 3.2.1.22). Catalysed by alpha-galactosidase: GLA.
  D-Gal alpha 1->6D-Gal alpha 1->6D-Glucose => Melibiose + D-Galactose. D-Gal alpha 1->6D-Gal alpha 1->6D-Glucose + H2O <=> D-Galactose + Melibiose (R05549, EC 3.2.1.22). Catalysed by alpha-galactosidase: GLA.
  D-Glucose 1-phosphate <=> UDP-glucose. UTP + D-Glucose 1-phosphate <=> Diphosphate + UDP-glucose (R00289, EC 2.7.7.9). Catalysed by UTP--glucose-1-phosphate uridylyltransferase: UGP2 (140909671).
  D-Glucose 1-phosphate <=> alpha-D-Glucose 6-phosphate (R00959, EC 5.4.2.2). Catalysed by phosphoglucomutase: PGM1 (140916205); phosphoglucomutase / phosphopentomutase: PGM2 (140910684).
  3-beta-D-Galactosyl-sn-glycerol <=> Glycerol + D-Galactose. 3-beta-D-Galactosyl-sn-glycerol + H2O <=> D-Galactose + Glycerol (R01104, EC 3.2.1.22). Catalysed by alpha-galactosidase: GLA.
  Epimelibiose <=> D-Mannose + D-Galactose. Epimelibiose + H2O <=> D-Mannose + D-Galactose (R01329, EC 3.2.1.22). Catalysed by alpha-galactosidase: GLA.
  Melibiitol <=> D-Sorbitol + D-Galactose. Melibiitol + H2O <=> D-Sorbitol + D-Galactose (R02926, EC 3.2.1.22). Catalysed by alpha-galactosidase: GLA.

[Modules complete in this genome]
  Galactose degradation, Leloir pathway, galactose => alpha-D-glucose-1P (M00632)
  UDP-Gal biosynthesis, Gal => UDP-Gal (M00554)
